L-lysine biosynthesis via DAP pathway in Nitritalea halalkaliphila LW7

Class: Amino-acid biosynthesis. Proteins placed by automatic annotation (unreviewed entries).

Sub-pathway: (S)-tetrahydrodipicolinate from L-aspartate
Step 1 of 4: aspartate kinase (EC 2.7.2.4). Genes: A3SI_16667 (I5BWX9)
  L-aspartate + ATP = 4-phospho-L-aspartate + ADP [RHEA:23776]
Step 1 of 4: aspartate kinase (EC 2.7.2.4); homoserine dehydrogenase (EC 1.1.1.3). Genes: thrA (A3SI_07569, I5C5N3)
  L-aspartate + ATP = 4-phospho-L-aspartate + ADP [RHEA:23776]
  L-homoserine + NAD(+) = L-aspartate 4-semialdehyde + NADH + H(+) [RHEA:15757]
  L-homoserine + NADP(+) = L-aspartate 4-semialdehyde + NADPH + H(+) [RHEA:15761]
Step 2 of 4: aspartate-semialdehyde dehydrogenase (EC 1.2.1.11). Genes: asd (A3SI_18979, I5BTV6)
  L-aspartate 4-semialdehyde + phosphate + NADP(+) = 4-phospho-L-aspartate + NADPH + H(+) [RHEA:24284]

Sub-pathway: DL-2,6-diaminopimelate from LL-2,6-diaminopimelate
Step 1 of 1: diaminopimelate epimerase (EC 5.1.1.7). Genes: dapF (A3SI_06169, I5C7D5)
  (2S,6S)-2,6-diaminopimelate = meso-2,6-diaminopimelate [RHEA:15393]

Sub-pathway: L-lysine from DL-2,6-diaminopimelate
Step 1 of 1: diaminopimelate decarboxylase (EC 4.1.1.20). Genes: lysA (A3SI_16792, I5BWS9)
  meso-2,6-diaminopimelate + H(+) = L-lysine + CO2 [RHEA:15101]
